Nucleotide excision repair - Esox lucius (northern pike)
KEGG pathway els03420
Organism: Esox lucius (northern pike) (Eukaryotes > Animals > Fishes > other Teleostei)
The steps and any description are KEGG's general ones. This genome's genes are matched to them by orthology.
Class: Genetic Information Processing > Replication and repair

Genes
cdk7 (109614561): cyclin-dependent kinase 7 [K02202; EC 2.7.11.22, 2.7.11.23]
pole (105014433): DNA polymerase epsilon catalytic subunit A isoform X1 [K02324; EC 2.7.7.7]
pole2 (105015984): DNA polymerase epsilon subunit 2 [K02325; EC 2.7.7.7]
pole3 (105021784): DNA polymerase epsilon subunit 3 [K02326; EC 2.7.7.7]
pold1 (105029055): DNA polymerase delta catalytic subunit [K02327; EC 2.7.7.7]
pold2 (105014404): DNA polymerase delta subunit 2 [K02328]
polr2a (105020683): DNA-directed RNA polymerase II subunit RPB1 [K03006; EC 2.7.7.6]
polr2l (105022256): DNA-directed RNA polymerases I, II, and III subunit RPABC5 [K03007]
polr2j (105011089): DNA-directed RNA polymerase II subunit RPB11-a [K03008]
polr2k (105027711): DNA-directed RNA polymerases I, II, and III subunit RPABC4 [K03009]
polr2b (105007541): DNA-directed RNA polymerase II subunit RPB2 [K03010; EC 2.7.7.6]
polr2c (105018551): DNA-directed RNA polymerase II subunit RPB3 [K03011]
polr2d (105010716): DNA-directed RNA polymerase II subunit RPB4 [K03012]
polr2eb (105011501): DNA-directed RNA polymerases I, II, and III subunit RPABC1 [K03013]
105022321: DNA-directed RNA polymerases I, II, and III subunit RPABC1 [K03013]
polr2f (105025769): DNA-directed RNA polymerases I, II, and III subunit RPABC2 [K03014]
polr2g (105029150): DNA-directed RNA polymerase II subunit RPB7 [K03015]
polr2h (105026920): DNA-directed RNA polymerases I, II, and III subunit RPABC3 [K03016]
polr2i (105006440): DNA-directed RNA polymerase II subunit RPB9 isoform X1 [K03017]
gtf2h1 (105029696): general transcription factor IIH subunit 1 [K03141]
gtf2h2 (105025392): general transcription factor IIH subunit 2-like protein isoform X3 [K03142]
gtf2h3 (105026095): general transcription factor IIH subunit 3 [K03143]
gtf2h4 (105012338): general transcription factor IIH subunit 4 [K03144]
pold3 (105010836): DNA polymerase delta subunit 3 [K03504]
pold4 (105022875): DNA polymerase delta subunit 4 [K03505]
pole4 (105011481): DNA polymerase epsilon subunit 4 [K03506; EC 2.7.7.7]
rbx1 (105025789): E3 ubiquitin-protein ligase RBX1 [K03868; EC 2.3.2.32]
pcna (105014323): proliferating cell nuclear antigen [K04802]
ccnh (105014648): cyclin-H isoform X1 [K06634]
rpa1 (105022935): replication protein A 70 kDa DNA-binding subunit [K07466]
105028498: replication protein A 70 kDa DNA-binding subunit isoform X1 [K07466]
ddb2 (105029687): DNA damage-binding protein 2 isoform X1 [K10140]
ercc8 (105014117): DNA excision repair protein ERCC-8 [K10570]
cul4a (105020052): cullin-4A [K10609]
cul4b (105025584): cullin-4B isoform X1 [K10609]
ddb1 (105025975): DNA damage-binding protein 1 [K10610]
rpa2 (105006565): replication protein A 32 kDa subunit [K10739]
rpa3 (105012379): replication protein A 14 kDa subunit [K10740]
lig1 (105024554): DNA ligase 1 [K10747; EC 6.5.1.1, 6.5.1.6, 6.5.1.7]
rfc1 (105009159): replication factor C subunit 1 isoform X1 [K10754]
rfc4 (105011707): replication factor C subunit 4 [K10755]
rfc2 (105023969): replication factor C subunit 2 [K10755]
rfc5 (105005894): replication factor C subunit 5 [K10756]
rfc3 (105011175): replication factor C subunit 3 [K10756]
xpc (105025256): DNA repair protein complementing XP-C cells isoform X1 [K10838]
rad23ab (105011463): UV excision repair protein RAD23 homolog B isoform X1 [K10839]
rad23aa (105013424): UV excision repair protein RAD23 homolog A [K10839]
rad23b (105023538): UV excision repair protein RAD23 homolog B [K10839]
cetn2 (105025766): caltractin [K10840]
ercc6 (105027238): DNA excision repair protein ERCC-6 [K10841]
mnat1 (105015562): CDK-activating kinase assembly factor MAT1 [K10842]
ercc3 (105020092): general transcription and DNA repair factor IIH helicase subunit XPB [K10843; EC 5.6.2.4]
ercc2 (105012725): general transcription and DNA repair factor IIH helicase subunit XPD [K10844; EC 5.6.2.3]
gtf2h5 (105030657): general transcription factor IIH subunit 5 [K10845]
ercc5 (105020107): DNA repair protein complementing XP-G cells [K10846]
105021082: DNA repair protein complementing XP-A cells homolog isoform X1 [K10847]
xpa (105022897): DNA repair protein complementing XP-A cells [K10847]
ercc4 (105031067): DNA repair endonuclease XPF isoform X1 [K10848; EC 3.1.-.-]
ercc1 (105029812): DNA excision repair protein ERCC-1 [K10849]
polr2m (106024763): protein GRINL1A [K21987]
uvssa (105026896): UV-stimulated scaffold protein A isoform X1 [K23720]
